# RNA processing > organelle machinery > RNA modification > C-to-U RNA editing > PPR-type RNA editing factor activities > RNA editing factor (PGN)

Organism: Solanum tuberosum
Source: MapMan bin assignment (PLAZA 5.0)

Genes assigned to this bin (1):
- LOC102588331 (putative pentatricopeptide repeat-containing protein At1g56570)

Identifier: 16.11.3.3.4.64
Parent bin: RNA processing > organelle machinery > RNA modification > C-to-U RNA editing > PPR-type RNA editing factor activities
